A KEGG organism pathway
Organism: Jatrophihabitans sp. GAS493 (Prokaryotes > Bacteria > Actinomycetota > Jatrophihabitans)
The steps and any description are KEGG's general ones. This genome's genes are matched to them by orthology.
Only part of this genome's gene assignments is listed here.

[Reactions]
* Acetoacetyl-[acp] <=> (3R)-3-Hydroxybutanoyl-[acyl-carrier protein]. (3R)-3-Hydroxybutanoyl-[acyl-carrier protein] + NADP+ <=> Acetoacetyl-[acp] + NADPH + H+ (R04533, EC 1.1.1.100). Catalysed by 3-oxoacyl-[acyl-carrier protein] reductase: SAMN05892883_0820.
* 3-Oxohexanoyl-[acp] <=> (3R)-3-Hydroxyhexanoyl-[acyl-carrier protein]. (3R)-3-Hydroxyhexanoyl-[acyl-carrier protein] + NADP+ <=> 3-Oxohexanoyl-[acp] + NADPH + H+ (R04953, EC 1.1.1.100). Catalysed by 3-oxoacyl-[acyl-carrier protein] reductase: SAMN05892883_0820.
* 3-Oxooctanoyl-[acp] <=> (3R)-3-Hydroxyoctanoyl-[acyl-carrier protein]. (3R)-3-Hydroxyoctanoyl-[acyl-carrier protein] + NADP+ <=> 3-Oxooctanoyl-[acp] + NADPH + H+ (R04536, EC 1.1.1.100). Catalysed by 3-oxoacyl-[acyl-carrier protein] reductase: SAMN05892883_0820.
* 3-Oxodecanoyl-[acp] <=> (3R)-3-Hydroxydecanoyl-[acyl-carrier protein]. (3R)-3-Hydroxydecanoyl-[acyl-carrier protein] + NADP+ <=> 3-Oxodecanoyl-[acp] + NADPH (R04534, EC 1.1.1.100). Catalysed by 3-oxoacyl-[acyl-carrier protein] reductase: SAMN05892883_0820.
* 3-Oxododecanoyl-[acp] <=> (3R)-3-Hydroxydodecanoyl-[acyl-carrier protein]. (3R)-3-Hydroxydodecanoyl-[acyl-carrier protein] + NADP+ <=> 3-Oxododecanoyl-[acp] + NADPH + H+ (R04964, EC 1.1.1.100). Catalysed by 3-oxoacyl-[acyl-carrier protein] reductase: SAMN05892883_0820.
* 3-Oxotetradecanoyl-[acp] <=> (3R)-3-Hydroxytetradecanoyl-[acyl-carrier protein]. (3R)-3-Hydroxytetradecanoyl-[acyl-carrier protein] + NADP+ <=> 3-Oxotetradecanoyl-[acp] + NADPH + H+ (R04566, EC 1.1.1.100). Catalysed by 3-oxoacyl-[acyl-carrier protein] reductase: SAMN05892883_0820.
* 3-Oxohexadecanoyl-[acp] <=> (3R)-3-Hydroxypalmitoyl-[acyl-carrier protein]. (3R)-3-Hydroxypalmitoyl-[acyl-carrier protein] + NADP+ <=> 3-Oxohexadecanoyl-[acp] + NADPH + H+ (R04543, EC 1.1.1.100). Catalysed by 3-oxoacyl-[acyl-carrier protein] reductase: SAMN05892883_0820.
* 3-Oxoacyl-[acyl-carrier protein] <=> (3R)-3-Hydroxyacyl-[acyl-carrier protein]. (3R)-3-Hydroxyacyl-[acyl-carrier protein] + NADP+ <=> 3-Oxoacyl-[acyl-carrier protein] + NADPH + H+ (R02767, EC 1.1.1.100). Catalysed by 3-oxoacyl-[acyl-carrier protein] reductase: SAMN05892883_0820.
* 3-Oxostearoyl-[acp] <=> (3R)-3-Hydroxyoctadecanoyl-[acyl-carrier protein]. 3-Oxostearoyl-[acp] + NADPH + H+ <=> (3R)-3-Hydroxyoctadecanoyl-[acyl-carrier protein] + NADP+ (R07763, EC 1.1.1.100). Catalysed by 3-oxoacyl-[acyl-carrier protein] reductase: SAMN05892883_0820.
* Octadecanoyl-[acyl-carrier protein] => Oleoyl-[acyl-carrier protein]. Octadecanoyl-[acyl-carrier protein] + 2 Reduced ferredoxin + Oxygen + 2 H+ <=> Oleoyl-[acyl-carrier protein] + 2 Oxidized ferredoxin + 2 H2O (R03370, EC 1.14.19.2). Catalysed by acyl-[acyl-carrier protein] desaturase: SAMN05892883_0444.
* Hexadecanoyl-[acp] => Hexadecenoyl-[acyl-carrier protein]. Hexadecanoyl-[acp] + 2 Reduced ferredoxin + Oxygen + 2 H+ <=> Hexadecenoyl-[acyl-carrier protein] + 2 Oxidized ferredoxin + 2 H2O (R08161, EC 1.14.19.2). Catalysed by acyl-[acyl-carrier protein] desaturase: SAMN05892883_0444.

This pathway is Fatty acid biosynthesis - Jatrophihabitans sp. GAS493.
KEGG pathway jat00061
Class: Metabolism > Lipid metabolism
